One subsystem of KBase model GCF_000190315.1, a genome-scale metabolic model of Vulcanisaeta moutnovskia 768-28: 6 reactions and 2 genes.
The model file names no subsystems; reactions are grouped by the subsystem or pathway that their identifiers have in BiGG, VMH, KEGG or MetaCyc, so a group may be only a fragment of its pathway.

- 2-Oxoglutarate + L-2-Aminoadipate <=> L-Glutamate + 2-Oxoadipate in the cytosol. L-2-Aminoadipate:2-oxoglutarate aminotransferase (EC 2.6.1.39), encoded by VMUT_RS07955.
- L-2-Amino-6-oxopimelate => H2O + H+ + tetrahydrodipicolinate in the cytosol. rxn03012 (EC 3.5.99.-), no gene assigned.
- H+ + meso-2,6-Diaminopimelate => CO2 + L-Lysine in the cytosol. meso-2,6-diaminoheptanedioate carboxy-lyase (L-lysine-forming) (EC 4.1.1.20), encoded by lysA [VMUT_RS06980].
- ATP + meso-2,6-Diaminopimelate + UDP-N-acetylmuramoyl-L-alanyl-D-glutamate => ADP + Phosphate + H+ + UDP-N-acetylmuramoyl-L-alanyl-D-gamma-glutamyl-meso-2-6-diaminopimelate in the cytosol. UDP-N-acetylmuramoyl-L-alanyl-D-glutamate:(L)-meso-2,6-diaminoheptanedioate gamma-ligase (ADP-forming) (EC 6.3.2.13), no gene assigned.
- ATP + Ala-Ala + UDP-N-acetylmuramoyl-L-alanyl-D-gamma-glutamyl-meso-2-6-diaminopimelate => ADP + Phosphate + H+ + UDP-N-acetylmuramoyl-L-alanyl-D-glutamyl-6-carboxy-L-lysyl-D-alanyl- D-alanine in the cytosol. UDP-N-acetylmuramoyl-L-alanyl-D-glutamyl-meso-2,6-diaminoheptanedioate:D-alanyl-D-alanine ligase(ADP-forming) (EC 6.3.2.10, 6.3.2.15), no gene assigned.
- NADPH + H+ + Dihydrodipicolinate => NADP + tetrahydrodipicolinate in the cytosol. 2,3,4,5-Tetrahydrodipicolinate:NADP+ oxidoreductase (EC 1.3.1.26), no gene assigned.

Subsystem: Lysine biosynthesis